Organism: Rattus norvegicus (translated from human by orthology)
Evidence: text mining, prediction, high-throughput screens or automatic expansion of pathway diagrams; not curated as such by hand

Text-mined or predicted regulation:
1. Phosphorylation at Ser222 by Pdpk1 [RLIMS-P; PMID 15175348]; Mapk3 [NCI-PID, Reactome; PMID 19541618]; Mapk1 [NCI-PID, Reactome; PMID 19541618]; Hgf [BEL-Large-Corpus; PMID 17667909]
2. Phosphorylation at Ser226 by Mapk3 [NCI-PID, Reactome; PMID 19541618]; Mapk1 [NCI-PID, Reactome; PMID 19541618]; Hgf [BEL-Large-Corpus; PMID 17667909]
3. Phosphorylation at Thr394 by Fpr2 [REACH; PMID 32471307]; D4A5V8 [KEA; PMID 17570479]

Target: Map2k2
Identifier: P36506
Protein name: Dual specificity mitogen-activated protein kinase kinase 2